Inorganic Ion Transport and Metabolism in Marinovum algicola DG 898
Subsystem of EMBL GEMs Marinovum algicola DG 898, a genome-scale metabolic model of Marinovum algicola DG 898. It holds 43 reactions and 32 genes.
The model file names no subsystems; reactions are grouped by the subsystem or pathway that their identifiers have in BiGG, VMH, KEGG or MetaCyc, so a group may be only a fragment of its pathway.

1. Calcium / sodium antiporter (1:1) (CAt6pp)
   Calcium [cytosol] + Sodium [periplasm] <-> Sodium [cytosol] + Calcium [periplasm]
   Genes: WP_048529479.1

2. Chloride transport out via proton antiport (2:1) (periplasm) (CLt3_2pp)
   H+ [cytosol] + 2 Chloride [periplasm] -> 2 Chloride [cytosol] + H+ [periplasm]

3. Cuprous Oxidase (Cu+1) (CU1Opp), EC 1.16.3
   4 Cu+ + 4 H+ + O2 -> 4 Cu2+ + 2 H2O  (periplasm)
   Genes: WP_048534839.1

4. Copper transport in via permease (no H+) (CU2tpp)
   Cu2+ [periplasm] -> Cu2+ [cytosol]
   Genes: WP_048535492.1

5. Copper (Cu+2) ABC transporter (periplasm) (CU2abcpp), EC 3.6.3.4
   ATP [cytosol] + Cu2+ [cytosol] + H2O [cytosol] -> ADP [cytosol] + H+ [cytosol] + Phosphate [cytosol] + Cu2+ [periplasm]
   Genes: WP_048535050.1

6. FMNH2-dependent monooxygenase (FDMO), EC 1.14.14.5
   Reduced FMN + Isethionic acid + O2 -> FMN + Glycolaldehyde + H+ + H2O + Sulfite  (cytosol)
   Genes: WP_048535949.1

7. FMNH2-dependent monooxygenase (methanesulfonate) (FDMO2), EC 1.14.14.5
   Reduced FMN + Methanesulfonate + O2 -> Formaldehyde + FMN + H+ + H2O + Sulfite  (cytosol)
   Genes: WP_048535949.1

8. FMNH2-dependent monooxygenase (ethanesulfonate) (FDMO3)
   Ethanesulfonate + Reduced FMN + O2 -> Acetaldehyde + FMN + H+ + H2O + Sulfite  (cytosol)
   Genes: WP_048535949.1

9. FMNH2-dependent monooxygenase (butanesulfonate) (FDMO4), EC 1.14.14.5
   Butanesulfonate + Reduced FMN + O2 -> Butanal + FMN + H+ + H2O + Sulfite  (cytosol)
   Genes: WP_048535949.1

10. FMNH2-dependent monooxygenase (sulfoacetate) (FDMO6)
   Reduced FMN + O2 + Sulfoacetate -> FMN + Glyoxylate + H+ + H2O + Sulfite  (cytosol)
   Genes: WP_048535949.1

11. Fe-enterobactin transport via ABC system (periplasm) (FEENTERabcpp), EC 3.6.3.34
   ATP [cytosol] + H2O [cytosol] + Fe-enterobactin [periplasm] -> ADP [cytosol] + Fe-enterobactin [cytosol] + H+ [cytosol] + Phosphate [cytosol]

12. Fe-enterobactin reduction (Fe(III)-unloading) (FEENTERR1)
   FADH2 + 2 Fe-enterobactin -> 2 Enterochelin + FAD + 2 Fe2+ + 2 H+  (cytosol)

13. Iron (Fe+2) transport out via proton antiport (periplasm) (FE2t3pp)
   Fe2+ [cytosol] + H+ [periplasm] -> H+ [cytosol] + Fe2+ [periplasm]
   Genes: WP_048529102.1

14. Iron (II) transport via ABC system (periplasm) (FE2abcpp)
   ATP [cytosol] + H2O [cytosol] + Fe2+ [periplasm] -> ADP [cytosol] + Fe2+ [cytosol] + H+ [cytosol] + Phosphate [cytosol]
   Genes: WP_048534152.1

15. Iron (+2) transport in via permease (no H+) (FE2tpp)
   Fe2+ [periplasm] -> Fe2+ [cytosol]
   Genes: WP_048535492.1

16. Ferroxidase (FEROpp), EC 1.16.3.1
   4 Fe2+ + 4 H+ + O2 -> 4 Fe3+ + 2 H2O  (periplasm)
   Genes: WP_048534839.1

17. Iron (III) transport via ABC system (periplasm to cytoplasm) (FE3abcpp), EC 3.6.3.30
   ATP [cytosol] + H2O [cytosol] + Fe3+ [periplasm] -> ADP [cytosol] + Fe3+ [cytosol] + H+ [cytosol] + Phosphate [cytosol]
   Genes: WP_048530290.1 and BMW90_RS02155 and BMW90_RS14645

18. Enterochelin transport (secretion periplasm) (FEENTERtex)
   Enterochelin [periplasm] + H+ [periplasm] -> H+ [cytosol] + Enterochelin [extracellular space]
   Genes: WP_048533955.1

19. Magnesium (Mg+2) ABC transporter (ubtake, periplasm) (MG2uabcpp), EC 3.6.3.2
   ATP [cytosol] + H2O [cytosol] + Magnesium [periplasm] -> ADP [cytosol] + H+ [cytosol] + Magnesium [cytosol] + Phosphate [cytosol]
   Genes: BMW90_RS05195

20. Molybdate transport via ABC system (periplasm) (MOBDabcpp), EC 3.6.3.29
   ATP [cytosol] + H2O [cytosol] + Molybdate [periplasm] -> ADP [cytosol] + H+ [cytosol] + Molybdate [cytosol] + Phosphate [cytosol]
   Genes: WP_048532724.1 and WP_048532727.1 and WP_048535786.1

21. Sodium proton antiporter (H:NA is 2) (periplasm) (NAt3_2pp)
   Sodium [cytosol] + 2 H+ [periplasm] -> 2 H+ [cytosol] + Sodium [periplasm]
   Genes: WP_048529130.1 or WP_048529879.1

22. Sodium transport out via proton antiport (cytoplasm to periplasm) (NAt3pp)
   Sodium [cytosol] + H+ [periplasm] -> H+ [cytosol] + Sodium [periplasm]
   Genes: WP_048529876.1 or WP_048531118.1

23. Ammonia reversible transport (periplasm) (NH4tpp)
   Ammonium [periplasm] <-> Ammonium [cytosol]
   Genes: WP_048531238.1 (can also be spontaneous)

24. Nickle (Ni+2) transport out via proton antiport (periplasm) (NI2t3pp)
   Nickel [cytosol] + H+ [periplasm] -> H+ [cytosol] + Nickel [periplasm]
   Genes: WP_048529102.1 or WP_048535508.1

25. Nitrate transport in via nitrite antiport (periplasm) (NO3t7pp)
   Nitrite [cytosol] + Nitrate [periplasm] -> Nitrate [cytosol] + Nitrite [periplasm]
   Genes: WP_048535435.1

26. O2 transport via diffusion (periplasm) (O2tpp)
   O2 [periplasm] <-> O2 [cytosol]
   Genes: none (spontaneous)

27. Salmochelin S4 Fe III transport via ABC system periplasm (SALCHS4FEabcpp)
   ATP [cytosol] + H2O [cytosol] + Salmochelin-S4-Fe-III [periplasm] -> ADP [cytosol] + H+ [cytosol] + Phosphate [cytosol] + Salmochelin-S4-Fe-III [cytosol]

28. Salmochelin S4 Fe III reduction Fe III unloading (SALCHS4FER1)
   FADH2 + 2 Salmochelin-S4-Fe-III -> FAD + 2 Fe2+ + 2 H+ + 2 Salmochelin-S4  (cytosol)

29. Salmochelin S4 transport secretion periplasm (SALCHS4tex)
   H+ [periplasm] + Salmochelin-S4 [periplasm] -> H+ [cytosol] + Salmochelin-S4 [extracellular space]

30. Sulfate transport via ABC system (periplasm) (SULabcpp), EC 3.6.3.25
   ATP [cytosol] + H2O [cytosol] + Sulfate [periplasm] -> ADP [cytosol] + H+ [cytosol] + Phosphate [cytosol] + Sulfate [cytosol]
   Genes: WP_048532724.1 and WP_048532727.1 and WP_048535786.1

31. Thiosulfate transport via ABC system (periplasm) (TSULabcpp), EC 3.6.3.25
   ATP [cytosol] + H2O [cytosol] + Thiosulfate [periplasm] -> ADP [cytosol] + H+ [cytosol] + Phosphate [cytosol] + Thiosulfate [cytosol]

32. Cadmium (Cd+2) transport out via proton antiport (periplasm) (CD2t3pp)
   Cadmium [cytosol] + H+ [periplasm] -> H+ [cytosol] + Cadmium [periplasm]
   Genes: WP_048529102.1 or WP_048535508.1

33. Cadmium (+2) transport in via permease (no H+) (CD2tpp)
   Cadmium [periplasm] -> Cadmium [cytosol]
   Genes: WP_048535492.1

34. Cobalt (Co+2) transport out via proton antiport (periplasm) (COBALT2t3pp)
   Co2+ [cytosol] + H+ [periplasm] -> H+ [cytosol] + Co2+ [periplasm]
   Genes: WP_048529102.1 or WP_048535508.1

35. Cobalt transport in via permease (no H+) (COBALT2tpp)
   Co2+ [periplasm] -> Co2+ [cytosol]
   Genes: WP_048535492.1

36. Potassium transport in via proton symport (periplasm) (Kt2pp)
   H+ [periplasm] + Potassium [periplasm] -> H+ [cytosol] + Potassium [cytosol]
   Genes: trkA or (WP_048530590.1 and trkA)

37. Potassium transport out via proton antiport (periplasm) (Kt3pp)
   Potassium [cytosol] + H+ [periplasm] -> H+ [cytosol] + Potassium [periplasm]
   Genes: WP_048529876.1 or WP_048530686.1

38. Manganese (Mn+2) transport out via proton antiport (periplasm) (MN2t3pp)
   Mn2+ [cytosol] + H+ [periplasm] -> H+ [cytosol] + Mn2+ [periplasm]
   Genes: WP_048529102.1 or WP_048535508.1

39. Manganese transport in via permease (no H+) (MN2tpp)
   Mn2+ [periplasm] -> Mn2+ [cytosol]
   Genes: WP_048535492.1

40. Manganese Mn2 transport via ABC system periplasm (MNabc_1), EC 3.6.3.35
   ATP [cytosol] + H2O [cytosol] + Mn2+ [periplasm] -> ADP [cytosol] + H+ [cytosol] + Mn2+ [cytosol] + Phosphate [cytosol]
   Genes: WP_048529077.1 and BMW90_RS16115 and BMW90_RS16120 and WP_048533627.1

41. Zinc (Zn+2) transport out via proton antiport (periplasm) (ZN2t3pp)
   Zinc [cytosol] + H+ [periplasm] -> H+ [cytosol] + Zinc [periplasm]
   Genes: WP_048529102.1 or WP_048535508.1

42. Zinc transport in via permease (no H+) (ZN2tpp)
   Zinc [periplasm] -> Zinc [cytosol]
   Genes: WP_048535492.1

43. Zinc (Zn+2) transport via ABC system (periplasm) (ZNabcpp), EC 3.6.3.5
   ATP [cytosol] + H2O [cytosol] + Zinc [periplasm] -> ADP [cytosol] + H+ [cytosol] + Phosphate [cytosol] + Zinc [cytosol]
   Genes: WP_048529891.1 and BMW90_RS01045 and WP_048529897.1